Fatty acid beta-oxidation in Novosphingobium marinum

Class: Lipid metabolism. Proteins placed by automatic annotation (unreviewed entries).

Member: 3-hydroxyacyl-CoA dehydrogenase (EC 1.1.1.35). Genes: FHS75_001615 (A0A7Y9XYD4)
  a (3S)-3-hydroxyacyl-CoA + NAD(+) = a 3-oxoacyl-CoA + NADH + H(+) [RHEA:22432]
